Glycerophospholipid metabolism in Tuwongella immobilis

Class: Membrane lipid metabolism. Proteins placed by automatic annotation (unreviewed entries).

Member: glycerol-3-phosphate dehydrogenase [NAD(P)(+)] (EC 1.1.1.94); glycerol-3-phosphate dehydrogenase (NAD(+)) (EC 1.1.1.8). Genes: gpsA (GMBLW1_04300, A0A6C2YPI7)
  sn-glycerol 3-phosphate + NAD(+) = dihydroxyacetone phosphate + NADH + H(+) [RHEA:11092]
  sn-glycerol 3-phosphate + NADP(+) = dihydroxyacetone phosphate + NADPH + H(+) [RHEA:11096]
